Tetrahydrofolate biosynthesis in Salinicola socius

Class: Cofactor biosynthesis. Proteins placed by automatic annotation (unreviewed entries).

Sub-pathway: 2-amino-4-hydroxy-6-hydroxymethyl-7,8-dihydropteridine diphosphate from 7,8-dihydroneopterin triphosphate
Step 3 of 4: dihydroneopterin aldolase (EC 4.1.2.25); 7,8-dihydroneopterin epimerase (EC 5.1.99.8). Genes: BTW07_17600 (A0A1Q8SN43)
  7,8-dihydroneopterin = 6-hydroxymethyl-7,8-dihydropterin + glycolaldehyde [RHEA:10540]
  7,8-dihydroneopterin = 7,8-dihydromonapterin [RHEA:45328]

Sub-pathway: 7,8-dihydrofolate from 2-amino-4-hydroxy-6-hydroxymethyl-7,8-dihydropteridine diphosphate and 4-aminobenzoate
Step 1 of 2: dihydropteroate synthase (EC 2.5.1.15). Genes: BTW07_02325 (A0A1Q8SWH2)
  (7,8-dihydropterin-6-yl)methyl diphosphate + 4-aminobenzoate = 7,8-dihydropteroate + diphosphate [RHEA:19949]
Step 2 of 2: tetrahydrofolate synthase (EC 6.3.2.17); dihydrofolate synthase (EC 6.3.2.12). Genes: BTW07_05030 (A0A1Q8SVD9)
  (6S)-5,6,7,8-tetrahydrofolyl-(gamma-L-Glu)(n) + L-glutamate + ATP = (6S)-5,6,7,8-tetrahydrofolyl-(gamma-L-Glu)(n+1) + ADP + phosphate + H(+) [RHEA:10580]
  7,8-dihydropteroate + L-glutamate + ATP = 7,8-dihydrofolate + ADP + phosphate + H(+) [RHEA:23584]
  10-formyltetrahydrofolyl-(gamma-L-Glu)(n) + L-glutamate + ATP = 10-formyltetrahydrofolyl-(gamma-L-Glu)(n+1) + ADP + phosphate + H(+) [RHEA:51904]
  (6R)-5,10-methylenetetrahydrofolyl-(gamma-L-Glu)(n) + L-glutamate + ATP = (6R)-5,10-methylenetetrahydrofolyl-(gamma-L-Glu)(n+1) + ADP + phosphate + H(+) [RHEA:51912]

Sub-pathway: 5,6,7,8-tetrahydrofolate from 7,8-dihydrofolate
Step 1 of 1: dihydrofolate reductase (EC 1.5.1.3). Genes: BTW07_16085 (A0A1Q8SNN8)
  (6S)-5,6,7,8-tetrahydrofolate + NADP(+) = 7,8-dihydrofolate + NADPH + H(+) [RHEA:15009]

Not placed at a step:
Other members. Genes: BTW07_17595 (A0A1Q8SN86), BTW07_15555 (A0A1Q8SPC9)
